Pyridoxine 5'-phosphate biosynthesis in Andreprevotia lacus DSM 23236

Class: Cofactor biosynthesis. Proteins placed by automatic annotation (unreviewed entries).

Sub-pathway: pyridoxine 5'-phosphate from D-erythrose 4-phosphate
Step 3 of 5: phosphoserine transaminase (EC 2.6.1.52). Genes: serC (SAMN02745857_00790, A0A1W1X7F7), serC (SAMN02745857_03457, A0A1W1XZE9)
  O-phospho-L-serine + 2-oxoglutarate = 3-phosphooxypyruvate + L-glutamate [RHEA:14329]
  4-(phosphooxy)-L-threonine + 2-oxoglutarate = (R)-3-hydroxy-2-oxo-4-phosphooxybutanoate + L-glutamate [RHEA:16573]
Step 4 of 5: 4-hydroxythreonine-4-phosphate dehydrogenase (EC 1.1.1.262). Genes: pdxA (SAMN02745857_03925, A0A1W1Y0B3)
  4-(phosphooxy)-L-threonine + NAD(+) = 3-amino-2-oxopropyl phosphate + CO2 + NADH [RHEA:32275]
Step 5 of 5: pyridoxine 5'-phosphate synthase (EC 2.6.99.2). Genes: pdxJ (SAMN02745857_01874, A0A1W1XLE3)
  3-amino-2-oxopropyl phosphate + 1-deoxy-D-xylulose 5-phosphate = pyridoxine 5'-phosphate + phosphate + 2 H2O + H(+) [RHEA:15265]
